Organism: Arthrobacter pityocampae. Proteins placed by automatic annotation (unreviewed entries).

Sub-pathway: D-glyceraldehyde 3-phosphate and beta-D-fructose 6-phosphate from D-ribose 5-phosphate and D-xylulose 5-phosphate (non-oxidative stage)
Step 2 of 3: transaldolase (EC 2.2.1.2). Genes: tal (C4K88_04945, A0A2S5J0J6)
  D-sedoheptulose 7-phosphate + D-glyceraldehyde 3-phosphate = D-erythrose 4-phosphate + beta-D-fructose 6-phosphate [RHEA:17053]

Sub-pathway: D-ribulose 5-phosphate from D-glucose 6-phosphate (oxidative stage)
Step 1 of 3: glucose-6-phosphate dehydrogenase (NADP(+)) (EC 1.1.1.49); glucose-6-phosphate dehydrogenase [NAD(P)(+)] (EC 1.1.1.363). Genes: zwf (C4K88_04955, A0A2S5IZW1), zwf (C4K88_01170, A0A2S5J2K3)
  D-glucose 6-phosphate + NADP(+) = 6-phospho-D-glucono-1,5-lactone + NADPH + H(+) [RHEA:15841]
Step 2 of 3: 6-phosphogluconolactonase (EC 3.1.1.31). Genes: pgl (C4K88_04965, A0A2S5IZL4)
  6-phospho-D-glucono-1,5-lactone + H2O = 6-phospho-D-gluconate + H(+) [RHEA:12556]
Step 3 of 3: phosphogluconate dehydrogenase (NADP(+)-dependent, decarboxylating) (EC 1.1.1.44). Genes: C4K88_00950 (A0A2S5J0Z9)
  6-phospho-D-gluconate + NADP(+) = D-ribulose 5-phosphate + CO2 + NADPH [RHEA:10116]

Pathway: pentose phosphate pathway (carbohydrate degradation) in Arthrobacter pityocampae.
